Sec pathway in Nitratireductor OM-1

Genome GCF_003296175.1 (Alphaproteobacteria); 8 of 9 orthologous groups present.

- SecA, Preprotein translocase subunit SecA (COG0653): DEJ54_RS02190 (WP_113153118.1, 909 aa)
- SecB, Preprotein translocase subunit SecB (COG1952): DEJ54_RS05165 (WP_113153623.1, 169 aa)
- SecE, Preprotein translocase subunit SecE (COG0690): DEJ54_RS15140 (WP_113155300.1, 67 aa)
- SecG, Protein translocase subunit SecG (COG1314): DEJ54_RS14285 (WP_113156294.1, 128 aa)
- SecY, Preprotein translocase subunit SecY (COG0201): DEJ54_RS14960 (WP_113155274.1, 446 aa)
- Srp, Signal recognition particle GTPase Srp/Ffh (COG0541): DEJ54_RS05025 (WP_113153597.1, 524 aa)
- FtsY, Signal recognition particle GTPase FtsY (COG0552): DEJ54_RS03085 (WP_113153274.1, 574 aa)
- YidC, Membrane protein insertase Oxa1/YidC/SpoIIIJ (COG0706): DEJ54_RS09185 (WP_113154295.1, 605 aa)
Not found in this genome: Oxa1 (COG1422)
